One subsystem of EMBL GEMs Actinoplanes philippinensis DSM 43019, a genome-scale metabolic model of Actinoplanes philippinensis DSM 43019: 3 reactions and 9 genes.
The model file names no subsystems; reactions are grouped by the subsystem or pathway that their identifiers have in BiGG, VMH, KEGG or MetaCyc, so a group may be only a fragment of its pathway.

1. Acyl-CoA dehydrogenase (butanoyl-CoA), EC 1.3.99.2
   Crotonoyl-CoA + H+ + NADH → Butanoyl-CoA + NAD+  (cytosol)
   Genes: WP_093616571.1 or WP_093618587.1 or WP_093620542.1 or WP_093620565.1 or WP_093620766.1

2. Acyl-CoA dehydrogenase (hexanoyl-CoA), EC 1.3.1.44
   H+ + Trans-Hex-2-enoyl-CoA + NADH → Hexanoyl-CoA (n-C6:0CoA) + NAD+  (cytosol)
   Genes: WP_093616571.1 or WP_093618587.1 or WP_093620542.1

3. Fatty acid  CoA ligase  tetradecanoate
   ATP + CoA + Tetradecanoate (n-C14:0) → AMP + Diphosphate + Tetradecanoyl-CoA (n-C14:0CoA)  (cytosol)
   Genes: WP_093609338.1 or WP_093611878.1 or WP_093613434.1 or WP_093619612.1

Genes: WP_093616571.1, WP_093618587.1, WP_093620542.1, WP_093620565.1, WP_093620766.1, WP_093609338.1, WP_093611878.1, WP_093613434.1, WP_093619612.1

Subsystem: Fatty Acid Degradation